Organism: Sulfurospirillum halorespirans DSM 13726. Proteins placed by automatic annotation (unreviewed entries).

Sub-pathway: 2-hydroxy-3-oxobutyl phosphate from D-ribulose 5-phosphate
Step 1 of 1: 3,4-dihydroxy-2-butanone-4-phosphate synthase (EC 4.1.99.12). Genes: ribB (SHALO_0330, A0A1D7TGK4), ribB (SHALO_1171, A0A1D7TIV7), ribB (SHALO_1492, A0A1D7TJU4)
  D-ribulose 5-phosphate = (2S)-2-hydroxy-3-oxobutyl phosphate + formate + H(+) [RHEA:18457]

Sub-pathway: 5-amino-6-(D-ribitylamino)uracil from GTP
Step 1 of 4: GTP cyclohydrolase II (EC 3.5.4.25). Genes: ribA (SHALO_0525, A0A1D7TH20), ribA (SHALO_1491, A0A1D7TJV8)
  GTP + 4 H2O = 2,5-diamino-6-hydroxy-4-(5-phosphoribosylamino)-pyrimidine + formate + 2 phosphate + 3 H(+) [RHEA:23704]

Sub-pathway: riboflavin from 2-hydroxy-3-oxobutyl phosphate and 5-amino-6-(D-ribitylamino)uracil
Step 1 of 2: 6,7-dimethyl-8-ribityllumazine synthase (EC 2.5.1.78). Genes: ribH (SHALO_1493, A0A1D7TJS2), ribH (SHALO_2190, A0A1D7TLU5)
  (2S)-2-hydroxy-3-oxobutyl phosphate + 5-amino-6-(D-ribitylamino)uracil = 6,7-dimethyl-8-(1-D-ribityl)lumazine + phosphate + 2 H2O + H(+) [RHEA:26152]

Not placed at a step:
Other members. Genes: SHALO_0296 (A0A1D7TGH1)

Pathway: riboflavin biosynthesis (cofactor biosynthesis) in Sulfurospirillum halorespirans DSM 13726.
